Organism: Silvibacterium bohemicum. Proteins placed by automatic annotation (unreviewed entries).

Sub-pathway: 3-deoxy-D-manno-octulosonate from D-ribulose 5-phosphate
Step 2 of 3: 3-deoxy-8-phosphooctulonate synthase (EC 2.5.1.55). Genes: kdsA (HNQ77_004262, A0A841JYS3)
  D-arabinose 5-phosphate + phosphoenolpyruvate + H2O = 3-deoxy-alpha-D-manno-2-octulosonate-8-phosphate + phosphate [RHEA:14053]

Pathway: 3-deoxy-D-manno-octulosonate biosynthesis (carbohydrate biosynthesis) in Silvibacterium bohemicum.
